Organism: Fusarium oligoseptatum. Proteins placed by automatic annotation (unreviewed entries).

Member: lycopene beta-cyclase (EC 5.5.1.19); 15-cis-phytoene synthase (EC 2.5.1.32). Genes: CEP52_002392 (A0A428UE04)
  all-trans-lycopene = gamma-carotene [RHEA:32219]
  gamma-carotene = all-trans-beta-carotene [RHEA:32239]
  2 (2E,6E,10E)-geranylgeranyl diphosphate = 15-cis-phytoene + 2 diphosphate [RHEA:34475]

Pathway: beta-carotene biosynthesis (carotenoid biosynthesis) in Fusarium oligoseptatum.
